L-methionine biosynthesis via salvage pathway in Georgenia ruanii

Class: Amino-acid biosynthesis. Proteins placed by automatic annotation (unreviewed entries).

Other members. Genes: mtnN (GB882_09670, A0A7J9UWC7)
